L-threonine biosynthesis in Cryptococcus deuterogattii R265

Class: Amino-acid biosynthesis. Proteins placed by automatic annotation (unreviewed entries).

Sub-pathway: L-threonine from L-aspartate
Step 4 of 5: homoserine kinase (EC 2.7.1.39). Genes: CNBG_2887 (A0A095CBV0)
  L-homoserine + ATP = O-phospho-L-homoserine + ADP + H(+) [RHEA:13985]
